Regulon: Tp1g37890 targets
Species: Thellungiella parvula
Database: PlantRegMap
Method: promoter motif matches that lie in conserved elements or pass the FunTFBS conservation filter

Targets with a functional binding site (FunTFBS) (11):
Tp1g15890, Tp1g20900, Tp1g21740, Tp2g23410, Tp2g30720, Tp3g04210, Tp3g11240, Tp5g16720, Tp5g21300, Tp5g30410, Tp6g27370

Targets with a motif in a conserved element (86):
Tp2g04620, Tp3g15960, Tp5g26990, Tp6g14740, Tp3g30210, Tp3g04520, Tp7g20030, Tp7g30600, Tp4g29210, Tp5g19670, Tp1g22830, Tp4g28810, Tp7g01740, Tp6g19560, Tp3g08720, Tp6g35890, Tp4g18120, Tp1g11340, Tp1g33810, Tp3g27910, Tp1g00530, Tp2g18400, Tp6g04000, Tp3g32380, Tp6g34690,
Tp6g32970, Tp6g40800, Tp1g03840, Tp5g13900, Tp3g17950, Tp2g09450, Tp4g21420, Tp5g08790, Tp1g21510, Tp2g09460, Tp7g24210, Tp3g05060, Tp1g03820, Tp6g18190, Tp3g21580, Tp1g05430, Tp2g20800, Tp1g10050, Tp7g33100, Tp2g29750, Tp5g27030, Tp1g09800, Tp4g17900, Tp5g33520, Tp1g07440,
Tp6g00310, Tp6g00910, Tp5g08880, Tp4g19660, Tp1g23580, Tp3g29330, Tp4g26730, Tp3g08610, Tp3g08700, Tp1g04590, Tp7g29590, Tp2g02620, Tp6g14140, Tp5g28970, Tp1g01640, Tp1g13860, Tp3g34090, Tp3g09160, Tp7g18960, Tp3g10340, Tp1g19340, Tp7g13220, Tp7g17680, Tp6g22730, Tp3g20900,
Tp3g10520, Tp6g39650, Tp7g07420, Tp1g24300, Tp1g08370, Tp4g14190, Tp3g00890, Tp4g20990, Tp4g17910, Tp7g22080, Tp6g15170
